Histidine metabolism - Tepidimonas sp. HKU77
KEGG pathway tek00340
Organism: Tepidimonas sp. HKU77 (Prokaryotes > Bacteria > Betaproteobacteria > Tepidimonas)
Derived from the reference map by orthology, which does not show that the pathway is active here.
Only part of this genome's gene assignments is listed here.
Class: Metabolism > Amino acid metabolism

## Reactions
- 3-(Imidazol-4-yl)-2-oxopropyl phosphate <=> L-Histidinol phosphate. L-Histidinol phosphate + 2-Oxoglutarate <=> 3-(Imidazol-4-yl)-2-oxopropyl phosphate + L-Glutamate (R03243, EC 2.6.1.9). Catalysed by histidinol-phosphate aminotransferase: hisC (ACPP3B_03440).
- L-Glutamate + L-Cysteine => gamma-L-Glutamyl-L-cysteine. ATP + L-Glutamate + L-Cysteine <=> ADP + Orthophosphate + gamma-L-Glutamyl-L-cysteine (R00894, EC 6.3.2.2). Catalysed by glutamate---cysteine ligase: gshA (ACPP3B_07800).
